5-phospho-alpha-D-ribose 1-diphosphate biosynthesis in Methylobacillus rhizosphaerae

Class: Metabolic intermediate biosynthesis. Proteins placed by automatic annotation (unreviewed entries).

Sub-pathway: 5-phospho-alpha-D-ribose 1-diphosphate from D-ribose 5-phosphate (route I)
Step 1 of 1: ribose-phosphate diphosphokinase (EC 2.7.6.1). Genes: prs (SAMN05192560_1821, A0A239ACL4)
  D-ribose 5-phosphate + ATP = 5-phospho-alpha-D-ribose 1-diphosphate + AMP + H(+) [RHEA:15609]
